# Sulfur metabolism - Streptomyces mirabilis
KEGG pathway smib00920
Organism: Streptomyces mirabilis (Prokaryotes > Bacteria > Actinomycetota > Streptomyces)
Derived from the reference map by orthology, which does not show that the pathway is active here.
Only part of this genome's gene assignments is listed here.
Class: Metabolism > Energy metabolism

[Assimilatory sulfate reduction, sulfate => H2S (module M00176, complete in this genome)]
Step 1: Sulfate <=> Adenylyl sulfate. ATP + Sulfate <=> Diphosphate + Adenylyl sulfate (R00529, EC 2.7.7.4). Catalysed by sulfate adenylyltransferase subunit 1: SMIR_06910; sulfate adenylyltransferase subunit 2: cysD (SMIR_06905).
Step 2: Adenylyl sulfate => 3'-Phosphoadenylyl sulfate. ATP + Adenylyl sulfate <=> ADP + 3'-Phosphoadenylyl sulfate (R00509, EC 2.7.1.25). Catalysed by adenylylsulfate kinase: cysC (SMIR_06900).
Step 3: 3'-Phosphoadenylyl sulfate => Sulfite. Thioredoxin + 3'-Phosphoadenylyl sulfate <=> Thioredoxin disulfide + Sulfite + Adenosine 3',5'-bisphosphate (R02021, EC 1.8.4.8). Catalysed by phosphoadenosine phosphosulfate reductase: SMIR_06895.
Step 4: Sulfite <=> Hydrogen sulfide. Hydrogen sulfide + 3 NADP+ + 3 H2O <=> Sulfite + 3 NADPH + 3 H+ (R00858, EC 1.8.1.2). Catalysed by sulfite reductase (NADPH) flavoprotein alpha-component: SMIR_07735. Alternatively: Hydrogen sulfide + 6 Oxidized ferredoxin + 3 H2O <=> Sulfite + 6 Reduced ferredoxin + 6 H+ (R00859, EC 1.8.7.1). Catalysed by sulfite reductase (ferredoxin): SMIR_06885.

[Further reactions]
* O-Acetyl-L-serine + Hydrogen sulfide => L-Cysteine. O-Acetyl-L-serine + Hydrogen sulfide <=> L-Cysteine + Acetate (R00897, EC 2.5.1.47). Catalysed by cysteine synthase: SMIR_35710.
* O-Succinyl-L-homoserine + Hydrogen sulfide => Succinate + L-Homocysteine. O-Succinyl-L-homoserine + Hydrogen sulfide <=> L-Homocysteine + Succinate (R01288, EC 2.5.1.48). Catalysed by cystathionine gamma-synthase: SMIR_12985.
* Taurine => Sulfite. Taurine + 2-Oxoglutarate + Oxygen <=> Sulfite + Aminoacetaldehyde + Succinate + CO2 (R05320, EC 1.14.11.17). Catalysed by taurine dioxygenase: SMIR_16710.
* Alkanesulfonate => Sulfite. Alkanesulfonate + Reduced FMN + Oxygen <=> Aldehyde + FMN + Sulfite + H2O (R07210, EC 1.14.14.5). Catalysed by alkanesulfonate monooxygenase: SMIR_38065.
* Dimethyl sulfone => Methanesulfonic acid. Dimethyl sulfone + 2 Reduced FMN + 2 Oxygen <=> Methanesulfonic acid + Formaldehyde + 2 FMN + 2 H2O (R10203, EC 1.14.14.35). Catalysed by dimethylsulfone monooxygenase: sfnG (SMIR_38050).
* Methanesulfonic acid => Sulfite. Methanesulfonic acid + Reduced FMN + Oxygen <=> FMN + Sulfite + H2O + Formaldehyde (R10206, EC 1.14.14.34, 1.14.14.5). Catalysed by alkanesulfonate monooxygenase: SMIR_38065.

[Other genes on the map]
* SMIR_06920: aliphatic sulfonate ABC transporter substrate-binding protein [K15553]
* SMIR_08150: ABC transporter substrate-binding protein [K15553]
* SMIR_25195: ABC transporter substrate-binding protein [K15553]
* SMIR_34710: ABC transporter substrate-binding protein [K15553]
* SMIR_35510: ABC transporter substrate-binding protein [K15553]
* SMIR_35515: ABC transporter substrate-binding protein [K15553]
* SMIR_06930: ABC transporter permease [K15554]
* SMIR_08155: ABC transporter permease [K15554]
* SMIR_25190: ABC transporter permease [K15554]
* SMIR_34720: ABC transporter permease [K15554]
* SMIR_35520: ABC transporter permease [K15554]
* SMIR_06925: ABC transporter ATP-binding protein [K15555; EC 7.6.2.14]
* SMIR_08160: ABC transporter ATP-binding protein [K15555; EC 7.6.2.14]
* SMIR_25185: ABC transporter ATP-binding protein [K15555; EC 7.6.2.14]
* SMIR_34715: ABC transporter ATP-binding protein [K15555; EC 7.6.2.14]
* SMIR_35525: ABC transporter ATP-binding protein [K15555; EC 7.6.2.14]

[Modules complete in this genome]
* Assimilatory sulfate reduction, sulfate => H2S (M00176)
